One subsystem of EMBL GEMs Henriciella marina DSM 19595, a genome-scale metabolic model of Henriciella marina DSM 19595: 5 reactions and 1 gene.
The model file names no subsystems; reactions are grouped by the subsystem or pathway that their identifiers have in BiGG, VMH, KEGG or MetaCyc, so a group may be only a fragment of its pathway.

- FADH2 + O2 + 4-Hydroxyphenylacetate -> FAD + H2O + 3-4-Dihydroxyphenylacetate in the cytosol. 4 hydroxyphenylacetate 3 monooxygenase FADH2 (EC 1.14.14.9), no gene assigned.
- O2 + 3-4-Dihydroxyphenylacetate -> H+ + 2-Hydroxy-5-carboxymethylmuconate-Semialdehyde in the cytosol. 3 4 dihydroxyphenylacetate 2 3 dioxygenase (EC 1.13.11.15), no gene assigned.
- H+ + 5-Carboxy-2-oxohept-3-enedioate -> CO2 + 2-Hydroxyhepta-2-4-dienedioate in the cytosol. 5 carboxy 2 oxohept 3 enedioate decarboxylation, encoded by WP_018149545.1.
- H2O + 2-Hydroxyhepta-2-4-dienedioate -> 4-Hydroxy-2-ketopimelate in the cytosol. 2hh24dd hydratase, no gene assigned.
- 4-Hydroxy-2-ketopimelate -> Pyruvate + Succinic semialdehyde in the cytosol. 4h2kpi Lyase (EC 4.1.2.52), no gene assigned.

Subsystem: 4 hydroxyphenylacetate catabolism